# Acarbose and validamycin biosynthesis - Pelolinea submarina
KEGG pathway psub00525
Organism: Pelolinea submarina (Prokaryotes > Bacteria > Chloroflexota > Pelolinea)
The steps and any description are KEGG's general ones. This genome's genes are matched to them by orthology.
Class: Metabolism > Biosynthesis of other secondary metabolites

Reactions
* D-Glucose 1-phosphate => dTDP-glucose. dTTP + D-Glucose 1-phosphate <=> Diphosphate + dTDP-glucose (R02328, EC 2.7.7.24). Catalysed by glucose-1-phosphate thymidylyltransferase: Pelsub_P1500, Pelsub_P0248.
* dTDP-glucose => dTDP-4-oxo-6-deoxy-D-glucose. dTDP-glucose <=> dTDP-4-oxo-6-deoxy-D-glucose + H2O (R06513, EC 4.2.1.46). Catalysed by dTDP-glucose 4,6-dehydratase: Pelsub_P1731, Pelsub_P1501.

Compounds on the reference map, across all species
D-Glucose 1-phosphate; dTDP-glucose; dTDP-4-amino-4,6-dideoxy-D-glucose; Acarbose; dTDP-4-oxo-6-deoxy-D-glucose; Validamycin A; 2-epi-5-epi-Valiolone; 2-epi-5-epi-Valiolone 7-phosphate; 5-epi-Valiolone 7-phosphate; 5-epi-Valiolone; 2-Keto-5-epi-valiolone; Valienone; Valienone 7-phosphate; Salbostatin; Cetoniacytone A; Validoxylamine A; alpha-D-Sedoheptulopyranose 7-phosphate; Acarbose 7IV-phosphate; 5-epi-Valiolol 7-phosphate; 1-epi-Valienol 7-phosphate; 1,7-Diphospho-1-epi-valienol; NDP-1-epi-valienol 7-phosphate; dTDP-acarviose-7-phosphate; 1-epi-Valienol 1-phosphate; NDP-1-epi-valienol; Salbostatin 6'-phosphate; Validamine 7-phosphate; Validone 7-phosphate; Validoxylamine A 7'-phosphate; 2-Amino-5-epi-valiolone; 2-Aminovalienone; Cetoniacytone B; Validamycin B; Valienol 1-phosphate; GDP-valienol; Valienol 7-phosphate

Related pathways
* Pentose phosphate pathway; Amino sugar and nucleotide sugar metabolism
